Nitrate reduction (assimilation) in Paraburkholderia aromaticivorans

Class: Nitrogen metabolism. Proteins placed by automatic annotation (unreviewed entries).

Other members. Genes: CJU94_15075 (A0A248VLG0)
